Organism: Micromonas commoda
Source: MapMan bin assignment (PLAZA 5.0)

Genes assigned to this bin (1):
- MCO12G256

MapMan bin: Secondary metabolism > terpenoids > carotenoid biosynthesis > carotenes > lycopene beta cyclase (LCY-b)
Identifier: 9.1.6.1.6
Parent bin: Secondary metabolism > terpenoids > carotenoid biosynthesis > carotenes
